Organism: Marine Group I thaumarchaeote SCGC AAA799-N04. Proteins placed by automatic annotation (unreviewed entries).

Other members. Genes: AAA799N04_00261 (A0A081RQ38), phbC (AAA799N04_00262, A0A081RQ39)

Pathway: poly-(R)-3-hydroxybutanoate biosynthesis (biopolymer metabolism) in Marine Group I thaumarchaeote SCGC AAA799-N04.
